# Thiamine metabolism - Pediococcus claussenii
KEGG pathway pce00730
Organism: Pediococcus claussenii (Prokaryotes > Bacteria > Bacilli > Pediococcus)
Genes are placed on KEGG's reference pathway by orthology. The organism may not use every step.
Class: Metabolism > Metabolism of cofactors and vitamins

[Thiamine salvage pathway, HMP/HET => TMP (module M00899, complete in this genome)]
1) 5-(2-Hydroxyethyl)-4-methylthiazole => 4-Methyl-5-(2-phosphooxyethyl)thiazole. ATP + 5-(2-Hydroxyethyl)-4-methylthiazole <=> ADP + 4-Methyl-5-(2-phosphooxyethyl)thiazole (R04448, EC 2.7.1.50). Catalysed by hydroxyethylthiazole kinase: PECL_1561.
2) New starting compound: 4-Amino-5-hydroxymethyl-2-methylpyrimidine => 4-Amino-2-methyl-5-(phosphooxymethyl)pyrimidine. ATP + 4-Amino-5-hydroxymethyl-2-methylpyrimidine <=> ADP + 4-Amino-2-methyl-5-(phosphooxymethyl)pyrimidine (R03471, EC 2.7.1.49). Catalysed by hydroxymethylpyrimidine/phosphomethylpyrimidine kinase: thiD (PECL_408), thiD (PECL_1560).
3) 4-Amino-2-methyl-5-(phosphooxymethyl)pyrimidine => 4-Amino-5-hydroxymethyl-2-methylpyrimidine diphosphate. ATP + 4-Amino-2-methyl-5-(phosphooxymethyl)pyrimidine <=> ADP + 4-Amino-5-hydroxymethyl-2-methylpyrimidine diphosphate (R04509, EC 2.7.4.7). Catalysed by hydroxymethylpyrimidine/phosphomethylpyrimidine kinase: thiD.
4) 4-Amino-5-hydroxymethyl-2-methylpyrimidine diphosphate + 4-Methyl-5-(2-phosphooxyethyl)thiazole => Thiamin monophosphate. 4-Amino-5-hydroxymethyl-2-methylpyrimidine diphosphate + 4-Methyl-5-(2-phosphooxyethyl)thiazole <=> Diphosphate + Thiamin monophosphate (R03223, EC 2.5.1.3). Catalysed by thiamine-phosphate pyrophosphorylase: thiE (PECL_1559).

[Further reactions]
Adenylyl-[sulfur-carrier protein] => Thiocarboxy-[sulfur-carrier protein]. [Enzyme]-S-sulfanylcysteine + Adenylyl-[sulfur-carrier protein] + Reduced acceptor <=> AMP + Thiocarboxy-[sulfur-carrier protein] + [Enzyme]-cysteine + Acceptor (R07461, EC 2.8.1.4). Catalysed by tRNA uracil 4-sulfurtransferase: thiI (PECL_692).
4-Amino-5-hydroxymethyl-2-methylpyrimidine diphosphate + 2-(2-Carboxy-4-methylthiazol-5-yl)ethyl phosphate => Thiamin monophosphate. 4-Amino-5-hydroxymethyl-2-methylpyrimidine diphosphate + 2-(2-Carboxy-4-methylthiazol-5-yl)ethyl phosphate <=> Thiamin monophosphate + Diphosphate + CO2 (R10712, EC 2.5.1.3). Catalysed by thiamine-phosphate pyrophosphorylase: thiE.
Thiamin monophosphate => Thiamine. Thiamin monophosphate + H2O <=> Thiamine + Orthophosphate (R02135, EC 3.1.3.100). Catalysed by ribosome biogenesis GTPase / thiamine phosphate phosphatase: rsgA (PECL_1047).
Thiamine => Thiamin diphosphate. ATP + Thiamine <=> AMP + Thiamin diphosphate (R00619, EC 2.7.6.2). Catalysed by thiamine pyrophosphokinase: PECL_1045.
Thiamin diphosphate => Thiamin monophosphate. Thiamin diphosphate + H2O <=> Thiamin monophosphate + Orthophosphate (R00615, EC 3.6.1.-). Catalysed by ribosome biogenesis GTPase / thiamine phosphate phosphatase: rsgA.
Thiamin diphosphate => Thiamin triphosphate. Thiamin diphosphate + ADP <=> Thiamin triphosphate + AMP (R11319, EC 2.7.4.3). Catalysed by adenylate kinase: adk (PECL_1285).
Thiamine => 4-Amino-5-hydroxymethyl-2-methylpyrimidine + 5-(2-Hydroxyethyl)-4-methylthiazole. Thiamine + H2O <=> 4-Amino-5-hydroxymethyl-2-methylpyrimidine + 5-(2-Hydroxyethyl)-4-methylthiazole + H+ (R02133, EC 3.5.99.2). Catalysed by thiaminase (transcriptional activator TenA): PECL_1555.
4-Amino-5-aminomethyl-2-methylpyrimidine => 4-Amino-5-hydroxymethyl-2-methylpyrimidine. 4-Amino-5-aminomethyl-2-methylpyrimidine + H2O <=> 4-Amino-5-hydroxymethyl-2-methylpyrimidine + Ammonia (R09993, EC 3.5.99.2). Catalysed by thiaminase (transcriptional activator TenA): PECL_1555.
[Enzyme]-cysteine + L-Cysteine => [Enzyme]-S-sulfanylcysteine. [Enzyme]-cysteine + L-Cysteine <=> [Enzyme]-S-sulfanylcysteine + L-Alanine (R07460, EC 2.8.1.7). Catalysed by cysteine desulfurase: PECL_691, PECL_818.

[Modules complete in this genome]
Thiamine salvage pathway, HMP/HET => TMP (M00899)
